Organism: Pseudolactococcus laudensis. Proteins placed by automatic annotation (unreviewed entries).

Other members. Genes: rfbD (HZR21_09480, A0A7V8N2D2)

Pathway: dTDP-L-rhamnose biosynthesis (carbohydrate biosynthesis) in Pseudolactococcus laudensis.
